Organism: Prunus persica
Source: PlantRegMap
Method: promoter scan with the factor's binding motif, no further support

Genes with the motif in their promoter (122):
Prupe.1G033500, Prupe.1G051900, Prupe.1G070200, Prupe.1G090400, Prupe.1G130800, Prupe.1G192100, Prupe.1G194500, Prupe.1G195900, Prupe.1G225600, Prupe.1G251500, Prupe.1G262600, Prupe.1G273700, Prupe.1G274100, Prupe.1G321400, Prupe.1G329400, Prupe.1G394100, Prupe.1G440700, Prupe.1G444900, Prupe.1G466000, Prupe.1G468800, Prupe.1G479900, Prupe.1G499400, Prupe.1G510700, Prupe.1G523500, Prupe.1G556300,
Prupe.2G003300, Prupe.2G010000, Prupe.2G026400, Prupe.2G148900, Prupe.2G205900, Prupe.2G213900, Prupe.2G225200, Prupe.2G265600, Prupe.2G274600, Prupe.2G289300, Prupe.2G302800, Prupe.2G318800, Prupe.2G318900, Prupe.3G013600, Prupe.3G070900, Prupe.3G085200, Prupe.3G087600, Prupe.3G096300, Prupe.3G170400, Prupe.3G179900, Prupe.3G195000, Prupe.3G203700, Prupe.3G223400, Prupe.3G238500, Prupe.3G240400,
Prupe.3G256000, Prupe.3G295400, Prupe.3G314600, Prupe.4G102100, Prupe.4G104000, Prupe.4G134000, Prupe.4G269900, Prupe.5G035000, Prupe.5G042900, Prupe.5G084500, Prupe.5G092800, Prupe.5G140300, Prupe.5G162800, Prupe.5G168600, Prupe.5G169100, Prupe.5G171100, Prupe.5G187000, Prupe.5G196200, Prupe.5G207300, Prupe.5G207400, Prupe.6G025500, Prupe.6G061000, Prupe.6G062800, Prupe.6G065800, Prupe.6G078300,
Prupe.6G079900, Prupe.6G126800, Prupe.6G137000, Prupe.6G142600, Prupe.6G147300, Prupe.6G176500, Prupe.6G194300, Prupe.6G203200, Prupe.6G210300, Prupe.6G219500, Prupe.6G250700, Prupe.6G253300, Prupe.6G257800, Prupe.6G265400, Prupe.6G274900, Prupe.6G284700, Prupe.6G308700, Prupe.6G309500, Prupe.6G322500, Prupe.6G330600, Prupe.6G351600, Prupe.6G351800, Prupe.6G358900, Prupe.7G036400, Prupe.7G036700,
Prupe.7G043400, Prupe.7G053300, Prupe.7G073300, Prupe.7G084600, Prupe.7G111000, Prupe.7G126600, Prupe.7G180800, Prupe.7G185000, Prupe.7G189600, Prupe.7G193100, Prupe.7G193200, Prupe.7G256800, Prupe.8G016000, Prupe.8G024600, Prupe.8G044200, Prupe.8G098600, Prupe.8G098800, Prupe.8G102500, Prupe.8G127400, Prupe.8G178600, Prupe.8G239900, Prupe.8G250500

Regulon: Prupe.1G405000 targets
